Organism: Fusarium oxysporum f. sp. raphani 54005. Proteins placed by automatic annotation (unreviewed entries).

Sub-pathway: (4-hydroxyphenyl)pyruvate from prephenate (NADP(+) route)
Step 1 of 1: prephenate dehydrogenase (NADP(+)) (EC 1.3.1.13). Genes: FOQG_07093 (X0C792)
  prephenate + NADP(+) = 3-(4-hydroxyphenyl)pyruvate + CO2 + NADPH [RHEA:21640]

Pathway: L-tyrosine biosynthesis (amino-acid biosynthesis) in Fusarium oxysporum f. sp. raphani 54005.
